EMBL GEMs Solirubrobacter soli DSM 22325: Aromatic Acid Breakdown
Organism: Solirubrobacter soli DSM 22325
3 reactions and 4 genes.
The model file names no subsystems; reactions are grouped by the subsystem or pathway that their identifiers have in BiGG, VMH, KEGG or MetaCyc, so a group may be only a fragment of its pathway.

reaction | equation | compartment | EC | gene rule | PMID
3HOXPACt2pp: HPA permease | H+ [periplasm] + 3 Hydroxyphenylacetic acid [periplasm] -> H+ [cytosol] + 3 Hydroxyphenylacetic acid [cytosol] | several | - | WP_028064244.1 | -
3HPAOX: HPA monooxygenase | H+ + Nicotinamide adenine dinucleotide - reduced + O2 + 3 Hydroxyphenylacetic acid -> H2O + Nicotinamide adenine dinucleotide + 3-4-Dihydroxyphenylacetate | cytosol | 1.14.14.9 | WP_028062998.1 and WP_037502517.1 | -
PACt1: Phenylacetic acid transport via outer membrane porin | Phenylacetic acid [extracellular space] <-> Phenylacetic acid [periplasm] | several | - | WP_028066806.1 | -

Genes: WP_028064244.1, WP_028062998.1, WP_037502517.1, WP_028066806.1